A KEGG organism pathway
Organism: Capnocytophaga leadbetteri (Prokaryotes > Bacteria > Bacteroidota > Capnocytophaga)
Genes are placed on KEGG's reference pathway by orthology. The organism may not use every step.

Reaction sequence 1:
(1) D-Fructose 6-phosphate <=> D-Mannose 6-phosphate. D-Mannose 6-phosphate <=> D-Fructose 6-phosphate (R00772, EC 5.3.1.8). Catalysed by mannose-6-phosphate isomerase: CGC53_07810.
(2) D-Mannose 6-phosphate <=> D-Mannose 1-phosphate (R01818, EC 5.4.2.8). Catalysed by phosphomannomutase: glmM (CGC53_08950).
(3) D-Mannose 1-phosphate => GDP-mannose. GTP + D-Mannose 1-phosphate <=> Diphosphate + GDP-mannose (R00885, EC 2.7.7.13). Catalysed by mannose-1-phosphate guanylyltransferase: CGC53_01220.

Further reactions:
* D-Fructose => D-Fructose 6-phosphate. ATP + D-Fructose <=> ADP + D-Fructose 6-phosphate (R00760, EC 2.7.1.4). Catalysed by fructokinase: CGC53_02735.
* D-Fructose 6-phosphate => D-Fructose 1,6-bisphosphate. ATP + D-Fructose 6-phosphate <=> ADP + D-Fructose 1,6-bisphosphate (R00756, EC 2.7.1.11). Catalysed by 6-phosphofructokinase 1: pfkA (CGC53_02480).
* D-Fructose 1,6-bisphosphate => D-Fructose 6-phosphate. D-Fructose 1,6-bisphosphate + H2O <=> D-Fructose 6-phosphate + Orthophosphate (R00762, EC 3.1.3.11). Catalysed by fructose-1,6-bisphosphatase I: CGC53_05085.
* D-Fructose 1,6-bisphosphate <=> D-Glyceraldehyde 3-phosphate. D-Fructose 1,6-bisphosphate <=> Glycerone phosphate + D-Glyceraldehyde 3-phosphate (R01068, EC 4.1.2.13). Catalysed by fructose-bisphosphate aldolase, class I: CGC53_06720; fructose-bisphosphate aldolase, class II: CGC53_00585.
* D-Glyceraldehyde 3-phosphate <=> Glycerone phosphate (R01015, EC 5.3.1.1). Catalysed by triosephosphate isomerase (TIM): CGC53_10150.
* D-Fructose 1-phosphate <=> Glycerone phosphate + D-Glyceraldehyde (R02568, EC 4.1.2.13). Catalysed by fructose-bisphosphate aldolase, class I: CGC53_06720; fructose-bisphosphate aldolase, class II: CGC53_00585.
* Fructan => D-Fructose. Fructan(n+1) + H2O <=> D-Fructose + Fructan(n) (R00879, EC 3.2.1.80). Catalysed by fructan beta-fructosidase: CGC53_02740.
* D-Allose 6-phosphate <=> D-Allulose 6-phosphate (R09030, EC 5.3.1.6). Catalysed by ribose 5-phosphate isomerase B: rpiB (CGC53_05950).

The pathway described above: Fructose and mannose metabolism - Capnocytophaga leadbetteri
KEGG pathway clk00051
Class: Metabolism > Carbohydrate metabolism

Modules complete in this genome:
* GDP-Man biosynthesis, Fru-6P => GDP-Man (M01000)
